Selenocompound metabolism in Chryseobacterium mucoviscidosis
Subsystem of 1945581.3 (emmamglass/ProbioticsAndWomensHealth), a genome-scale metabolic model of Chryseobacterium mucoviscidosis. It holds 8 reactions and 32 genes.
The model file names no subsystems; reactions are grouped by the subsystem or pathway that their identifiers have in BiGG, VMH, KEGG or MetaCyc, so a group may be only a fragment of its pathway.
The model names genes by KEGG entries, such as gbm:Gbem_1629. These are probably homologs, not this organism's own genes.

1. ATP:selenate adenylyltransferase (rxn23129_c), EC 2.7.7.4
   Selenate + ATP <-> Adenylylselenate + PPi  (cytosol)
   Genes: gbm:Gbem_1629 or apai:APAC_2597 or fer:FNB15_04195 or xau:Xaut_1400 or brc:BCCGELA001_32535 or pcay:FRD00_13355 or chh:A0O34_01890 or rpe:RPE_1761 or cil:EG358_09270 or chh:A0O34_01885

2. Hydrogen selenide:NADP+ oxidoreductase (rxn32752_c), EC 1.8.1.-, 1.8.1.9
   Selenite + 3 NADPH + 4 H+ <-> Selenide + 3 H2O + 3 NADP  (cytosol)
   Genes: mche:BB28_13670 or mauu:NCTC10437_03774 or mhib:MHIB_16910 or elm:ELI_0642 or git:C6V83_10585 or csha:EG350_14480 or cil:EG358_10935 or csha:EG350_05195 or tsm:ASU32_13775 or gcr:GcLGCM259_1545 or myv:G155_14230 or ran:Riean_0106 or msal:DSM43276_02439

3. Selenide,Water Dikinase (rxn27531_c), EC 2.7.9.3
   H2O + ATP + Selenide <-> Selenophosphate + Phosphate + AMP + H+  (cytosol)
   Genes: metu:GNH96_04815

4. methaneselenol:NADP+ oxidoreductase (rxn16213_c), EC 1.8.1.9
   Methylselenic acid + 2 NADPH + 3 H+ <-> Methaneselenol + 2 H2O + 2 NADP  (cytosol)
   Genes: mche:BB28_13670 or mauu:NCTC10437_03774 or mhib:MHIB_16910 or elm:ELI_0642 or git:C6V83_10585 or csha:EG350_14480 or cil:EG358_10935 or csha:EG350_05195 or tsm:ASU32_13775 or gcr:GcLGCM259_1545 or myv:G155_14230 or ran:Riean_0106 or msal:DSM43276_02439

5. Selenomethionine methanethiol-lyase (deaminating) (rxn03263_c), EC 4.4.1.1, 4.4.1.11
   Selenomethionine + H2O <-> Methaneselenol + NH3 + 2-Oxobutyrate  (cytosol)
   Genes: cbi:CLJ_B0032 or cih:ATE47_04335 or csha:EG350_14815

6. Se-methyl-L-selenocysteine methaneselenol-lyase (deaminating; pyruvate-forming) (rxn16207_c), EC 4.4.1.16
   H2O + Se-Methylselenocysteine <-> NH3 + Pyruvate + Methaneselenol  (cytosol)
   Genes: csha:EG350_14815

7. Selenocystathionine L-homocysteine-lyase (deaminating) (rxn03379_c), EC 4.4.1.8
   Selenocystathionine + H2O <-> Selenohomocysteine + NH3 + Pyruvate  (cytosol)
   Genes: fbr:FBFL15_1297

8. 5-methyltetrahydropteroyltri-L-glutamate:L-selenohomocysteine Se-methyltransferase (rxn16206_c), EC 2.1.1.13, 2.1.1.14
   5-Methyltetrahydropteroyltri-L-glutamate + Selenohomocysteine <-> Selenomethionine + Tetrahydropteroyltri-L-glutamate  (cytosol)
   Genes: chh:A0O34_18260 or csha:EG350_17860 or csha:EG350_17870 or daa:AKL17_2636

Genes: gbm:Gbem_1629, apai:APAC_2597, fer:FNB15_04195, xau:Xaut_1400, brc:BCCGELA001_32535, pcay:FRD00_13355, chh:A0O34_01890, rpe:RPE_1761, cil:EG358_09270, chh:A0O34_01885, mche:BB28_13670, mauu:NCTC10437_03774, mhib:MHIB_16910, elm:ELI_0642, git:C6V83_10585, csha:EG350_14480, cil:EG358_10935, csha:EG350_05195, tsm:ASU32_13775, gcr:GcLGCM259_1545, myv:G155_14230, ran:Riean_0106, msal:DSM43276_02439, fbr:FBFL15_1297, chh:A0O34_18260, csha:EG350_17860, csha:EG350_17870, daa:AKL17_2636, cbi:CLJ_B0032, cih:ATE47_04335, csha:EG350_14815, metu:GNH96_04815